LPS lipid A biosynthesis in Chania multitudinisentens RB-25

Class: Bacterial outer membrane biogenesis. Proteins placed by automatic annotation (unreviewed entries).

Member: glucosamine-1-phosphate N-acetyltransferase (EC 2.3.1.157); UDP-N-acetylglucosamine diphosphorylase (EC 2.7.7.23). Genes: glmU (Z042_11885, W0LE61)
  alpha-D-glucosamine 1-phosphate + acetyl-CoA = N-acetyl-alpha-D-glucosamine 1-phosphate + CoA + H(+) [RHEA:13725]
  N-acetyl-alpha-D-glucosamine 1-phosphate + UTP + H(+) = UDP-N-acetyl-alpha-D-glucosamine + diphosphate [RHEA:13509]
